Organism: Serratia marcescens sub marcescens Db11, genome GCF_000513215.1 (Gammaproteobacteria); 11 of 12 orthologous groups of one pathway present.

- ArgA, N-acetylglutamate synthase (COG1246; EC 2.3.1.1): SMDB11_RS01375 (WP_025301716.1, 153 aa), SMDB11_RS02125 (WP_025301826.1, 175 aa), SMDB11_RS03020 (WP_122004356.1, 166 aa), SMDB11_RS03300 (WP_038629042.1, 301 aa), SMDB11_RS14405 (WP_025303835.1, 150 aa), SMDB11_RS15290 (WP_025303968.1, 150 aa), SMDB11_RS15900 (WP_025304056.1, 441 aa), SMDB11_RS20290 (WP_025304711.1, 315 aa), SMDB11_RS23035 (WP_004933360.1, 167 aa)
- ArgB, N-acetylglutamate kinase (COG0548; EC 2.7.2.8): SMDB11_RS15900 (WP_025304056.1, 441 aa), SMDB11_RS19890 (WP_016929723.1, 257 aa)
- ArgC, N-acetyl-gamma-glutamylphosphate reductase (COG0002; EC 1.2.1.38): SMDB11_RS19895 (WP_025304655.1, 334 aa)
- ArgD, Acetylornithine aminotransferase (COG0160; EC 2.6.1.11): SMDB11_RS08350 (WP_071826114.1, 460 aa), SMDB11_RS17585 (WP_025304338.1, 421 aa)
- ArgD, Acetylornithine aminotransferase (COG4992; EC 2.6.1.11;EC 2.6.1.17): SMDB11_RS10480 (WP_025303180.1, 404 aa), SMDB11_RS19005 (WP_025304519.1, 405 aa)
- ArgE, Acetylornithine deacetylase (COG0624; EC 3.5.1.16): SMDB11_RS08910 (WP_025302938.1, 408 aa), SMDB11_RS14330 (WP_025303823.1, 375 aa), SMDB11_RS19900 (WP_038630012.1, 381 aa)
- CarA, Carbamoylphosphate synthase small subunit (COG0505; EC 6.3.5.5): SMDB11_RS00125 (WP_071826157.1, 382 aa)
- CarB, Carbamoylphosphate synthase large subunit (COG0458; EC 6.3.5.5): SMDB11_RS00130 (WP_025301533.1, 1074 aa)
- ArgF, Ornithine carbamoyltransferase (COG0078; EC 2.1.3.3): SMDB11_RS23015 (WP_025305114.1, 339 aa)
- ArgG, Argininosuccinate synthase (COG0137; EC 6.3.4.5): SMDB11_RS19885 (WP_019452247.1, 406 aa)
- ArgH, Argininosuccinate lyase (COG0165; EC 4.3.2.1): SMDB11_RS19880 (WP_025304654.1, 457 aa)
Not found in this genome: ArgJ (COG1364)

Pathway or system: Arginine biosynthesis.
